Organism: Alkalisalibacterium limincola. Proteins placed by automatic annotation (unreviewed entries).

Member: anhydro-N-acetylmuramic acid kinase (EC 2.7.1.170). Genes: anmK (FU658_11820, A0A5C8KKW9)
  1,6-anhydro-N-acetyl-beta-muramate + ATP + H2O = N-acetyl-D-muramate 6-phosphate + ADP + H(+) [RHEA:24952]

Pathway: 1,6-anhydro-N-acetylmuramate degradation (amino-sugar metabolism) in Alkalisalibacterium limincola.
